Purine catabolism in Peptoniphilus phoceensis SIT15
Subsystem of AGORA2 Peptoniphilus phoceensis SIT15, a genome-scale metabolic model of Peptoniphilus phoceensis SIT15, version 2.01. It holds 10 reactions and 5 genes.
Reactions are grouped by the subsystem they have in other AGORA2 strains.

reaction | equation | compartment | EC | gene rule | PMID
R06605 (unclear reaction, KEGG) | 5-Hydroxy-2-oxo-4-ureido-2,5-dihydro-1H-imidazole-5-carboxylate + H+ => (R)-Allantoin + CO2 | cytoplasm | - | - | -
5-Nucleotidase (IMP) | H2O + IMP => Inosine + phosphate | cytoplasm | 3.1.3.5, 3.1.3.99 | BN3657_RS03465 or BN3657_RS07415 | -
Purine-Nucleoside Phosphorylase (Inosine) | Inosine + phosphate <=> Hypoxanthine + alpha-D-Ribose 1-phosphate | cytoplasm | 2.4.2.1, 2.4.2.15 | BN3657_RS07520 | -
Purine-Nucleoside Phosphorylase (Deoxyinosine) | Deoxyinosine + phosphate <=> 2-Deoxy-D-ribose 1-phosphate + Hypoxanthine | cytoplasm | 2.4.2.1, 2.4.2.4 | BN3657_RS07520 | -
Purine-Nucleoside Phosphorylase (Deoxyadenosine) | 2-deoxyadenosine + phosphate <=> 2-Deoxy-D-ribose 1-phosphate + Adenine | cytoplasm | 2.4.2.1 | BN3657_RS07520 | -
Purine-Nucleoside Phosphorylase (Deoxyguanosine) | Deoxyguanosine + phosphate <=> 2-Deoxy-D-ribose 1-phosphate + Guanine | cytoplasm | 2.4.2.1, 2.4.2.4 | BN3657_RS07520 | -
Purine-Nucleoside Phosphorylase (Guanosine) | Guanosine + phosphate <=> Guanine + alpha-D-Ribose 1-phosphate | cytoplasm | 2.4.2.1, 2.4.2.15 | BN3657_RS07520 | -
RE3352C | 5-Hydroxyisourate + H2O <=> Allantoin + CO2 | cytoplasm | - | - | -
xanthine phosphoribosyltransferase | 5-Phospho-alpha-D-ribose 1-diphosphate + Xanthine => Diphosphate + Xanthosine 5-phosphate | cytoplasm | 2.4.2.22, 2.4.2.8 | BN3657_RS05280 | -
Guanosine 5-Triphosphate Pyrophosphohydrolase | GTP + H2O => GMP + H+ + Diphosphate | cytoplasm | 3.6.1.19 | BN3657_RS04935 | -